MapMan bin: Coenzyme metabolism > NAD/NADP biosynthesis > de-novo pathway > quinolinate phosphoribosyl transferase
Species: Lolium perenne
Database: MapMan bin assignment (PLAZA 5.0)
Identifier: 7.9.1.3
Parent bin: Coenzyme metabolism > NAD/NADP biosynthesis > de-novo pathway

Genes assigned to this bin (1):
- V3.Lp_chr5_0G18292
